# Arginine and proline metabolism - Mycolicibacterium fortuitum
KEGG pathway mft00330
Organism: Mycolicibacterium fortuitum (Prokaryotes > Bacteria > Actinomycetota > Mycolicibacterium)
Derived from the reference map by orthology, which does not show that the pathway is active here.
Class: Metabolism > Amino acid metabolism

Proline metabolism (module M00972, complete in this genome)
1) L-Ornithine <=> L-Glutamate 5-semialdehyde. L-Ornithine + 2-Oxoglutarate <=> L-Glutamate 5-semialdehyde + L-Glutamate (R00667, EC 2.6.1.13). Catalysed by ornithine--oxo-acid transaminase: XA26_14170.
2) L-Glutamate 5-semialdehyde <=> (S)-1-Pyrroline-5-carboxylate. L-Glutamate 5-semialdehyde <=> (S)-1-Pyrroline-5-carboxylate + H2O (R03314). Non-enzymatic.
3) (S)-1-Pyrroline-5-carboxylate <=> L-Proline. L-Proline + NAD+ <=> (S)-1-Pyrroline-5-carboxylate + NADH + H+ (R01248, EC 1.5.1.2). Catalysed by pyrroline-5-carboxylate reductase: XA26_52100. Alternatively: L-Proline + NADP+ <=> (S)-1-Pyrroline-5-carboxylate + NADPH + H+ (R01251, EC 1.5.1.2). Catalysed by pyrroline-5-carboxylate reductase: XA26_52100.
4) L-Proline => (S)-1-Pyrroline-5-carboxylate. L-Proline + Quinone <=> (S)-1-Pyrroline-5-carboxylate + Hydroquinone (R01253, EC 1.5.5.2). Catalysed by proline dehydrogenase: XA26_45220.

Proline biosynthesis, glutamate => proline (module M00015, complete in this genome)
1) L-Glutamate => L-Glutamyl 5-phosphate. ATP + L-Glutamate <=> ADP + L-Glutamyl 5-phosphate (R00239, EC 2.7.2.11). Catalysed by glutamate 5-kinase: XA26_39960.
2) L-Glutamyl 5-phosphate => L-Glutamate 5-semialdehyde. L-Glutamate 5-semialdehyde + Orthophosphate + NADP+ <=> L-Glutamyl 5-phosphate + NADPH + H+ (R03313, EC 1.2.1.41). Catalysed by glutamate-5-semialdehyde dehydrogenase: XA26_39870.
3) L-Glutamate 5-semialdehyde <=> (S)-1-Pyrroline-5-carboxylate. L-Glutamate 5-semialdehyde <=> (S)-1-Pyrroline-5-carboxylate + H2O (R03314). Non-enzymatic.
4) (S)-1-Pyrroline-5-carboxylate <=> L-Proline. Reaction R01251 (XA26_52100), as in step 3 of module M00972.

GABA biosynthesis, eukaryotes, putrescine => GABA (module M00135, partly present)
1) Putrescine => N-Acetylputrescine. Reaction R01156. No gene is listed for this step.
2) N-Acetylputrescine => N4-Acetylaminobutanal. N-Acetylputrescine + H2O + Oxygen <=> N4-Acetylaminobutanal + Ammonia + Hydrogen peroxide (R04025, EC 1.4.3.4). Catalysed by monoamine oxidase: XA26_20340, XA26_34530.
3) N4-Acetylaminobutanal => 4-Acetamidobutanoate. N4-Acetylaminobutanal + NAD+ + H2O <=> 4-Acetamidobutanoate + NADH + H+ (R05050, EC 1.2.1.3). Catalysed by aldehyde dehydrogenase (NAD+): XA26_02710, XA26_02880, XA26_07870, XA26_09880, XA26_20030, XA26_22250, XA26_24640, XA26_28610, XA26_41770, XA26_41870.
4) 4-Acetamidobutanoate => 4-Aminobutanoate. Reaction R01987. No gene is listed for this step.

Further reactions
L-Arginine => Agmatine. L-Arginine <=> Agmatine + CO2 (R00566, EC 4.1.1.19). Catalysed by arginine decarboxylase: XA26_02400.
L-Glutamate 5-semialdehyde => L-Glutamate. L-Glutamate 5-semialdehyde + NADP+ + H2O <=> L-Glutamate + NADPH + H+ (R13148, EC 1.2.1.88). Catalysed by 1-pyrroline-5-carboxylate dehydrogenase: XA26_45230.
L-Arginine => L-Ornithine. L-Arginine + 2 H2O <=> L-Ornithine + CO2 + 2 Ammonia (R13308, EC 3.5.3.27). Catalysed by arginine dihydrolase: XA26_14180.
4-Guanidinobutanamide => 4-Guanidinobutanoate. 4-Guanidinobutanamide + H2O <=> 4-Guanidinobutanoate + Ammonia (R03180, EC 3.5.1.4). Catalysed by amidase: XA26_03890, XA26_15090, XA26_16960, XA26_24510, XA26_32850, XA26_39050.
Agmatine => N-Carbamoylputrescine. Agmatine + H2O <=> N-Carbamoylputrescine + Ammonia (R01416, EC 3.5.3.12). Catalysed by agmatine deiminase: XA26_03780.
N-Carbamoylputrescine => Putrescine. N-Carbamoylputrescine + H2O <=> Putrescine + CO2 + Ammonia (R01152, EC 3.5.1.53). Catalysed by N-carbamoylputrescine amidase: XA26_03770.
4-Aminobutyraldehyde => 4-Aminobutanoate. 4-Aminobutyraldehyde + NADP+ + H2O <=> 4-Aminobutanoate + NADPH + H+ (R01986, EC 1.2.1.3). Catalysed by aldehyde dehydrogenase (NAD+): XA26_02710, XA26_02880, XA26_07870, XA26_09880, XA26_20030, XA26_22250, XA26_24640, XA26_28610, XA26_41770, XA26_41870.
4-Aminobutyraldehyde => 4-Aminobutanoate. 4-Aminobutyraldehyde + NAD+ + H2O <=> 4-Aminobutanoate + NADH + H+ (R02549, EC 1.2.1.3). Catalysed by aldehyde dehydrogenase (NAD+): XA26_02710, XA26_02880, XA26_07870, XA26_09880, XA26_20030, XA26_22250, XA26_24640, XA26_28610, XA26_41770, XA26_41870.
Creatinine => N-Methylhydantoin. Creatinine + H2O <=> N-Methylhydantoin + Ammonia (R02922, EC 3.5.4.21). Catalysed by cytosine/creatinine deaminase: XA26_40390.
L-Glutamate 5-semialdehyde => L-Glutamate. L-Glutamate 5-semialdehyde + NAD+ + H2O <=> L-Glutamate + NADH + H+ (R00245, EC 1.2.1.88). Catalysed by 1-pyrroline-5-carboxylate dehydrogenase: XA26_45230.
(S)-1-Pyrroline-5-carboxylate => L-Glutamate. (S)-1-Pyrroline-5-carboxylate + NAD+ + 2 H2O <=> L-Glutamate + NADH + H+ (R00707, EC 1.2.1.88). Catalysed by 1-pyrroline-5-carboxylate dehydrogenase: XA26_45230.
L-1-Pyrroline-3-hydroxy-5-carboxylate => Hydroxyproline. Hydroxyproline + NAD+ <=> L-1-Pyrroline-3-hydroxy-5-carboxylate + NADH + H+ (R03291, EC 1.5.1.2). Catalysed by pyrroline-5-carboxylate reductase: XA26_52100.
L-1-Pyrroline-3-hydroxy-5-carboxylate => Hydroxyproline. Hydroxyproline + NADP+ <=> L-1-Pyrroline-3-hydroxy-5-carboxylate + NADPH + H+ (R03293, EC 1.5.1.2). Catalysed by pyrroline-5-carboxylate reductase: XA26_52100.
L-4-Hydroxyglutamate semialdehyde => L-erythro-4-Hydroxyglutamate. L-erythro-4-Hydroxyglutamate + NADH + H+ <=> L-4-Hydroxyglutamate semialdehyde + NAD+ + H2O (R05051, EC 1.2.1.88). Catalysed by 1-pyrroline-5-carboxylate dehydrogenase: XA26_45230.
L-1-Pyrroline-3-hydroxy-5-carboxylate => L-erythro-4-Hydroxyglutamate. L-1-Pyrroline-3-hydroxy-5-carboxylate + NAD+ + 2 H2O <=> L-erythro-4-Hydroxyglutamate + NADH + H+ (R04444, EC 1.2.1.88). Catalysed by 1-pyrroline-5-carboxylate dehydrogenase: XA26_45230.
L-1-Pyrroline-3-hydroxy-5-carboxylate => L-erythro-4-Hydroxyglutamate. L-1-Pyrroline-3-hydroxy-5-carboxylate + NADP+ + 2 H2O <=> L-erythro-4-Hydroxyglutamate + NADPH + H+ (R04445, EC 1.2.1.88). Catalysed by 1-pyrroline-5-carboxylate dehydrogenase: XA26_45230.
Peptide => L-Proline. Peptide + H2O <=> L-Proline + Peptide (R00135, EC 3.4.11.5). Catalysed by proline iminopeptidase: XA26_44100.

Other genes on the map
XA26_09170: N-methylhydantoinase
XA26_09180: N-methylhydantoinase
XA26_38640: Agmatinase [K25365; EC 3.5.3.7, 3.5.3.10]

Modules complete in this genome
Proline biosynthesis, glutamate => proline (M00015)
Proline degradation, proline => glutamate (M00970)
Proline metabolism (M00972)
